Xylan degradation in Cladophialophora immunda

Class: Glycan degradation. Proteins placed by automatic annotation (unreviewed entries).

Other members. Genes: PV07_11303 (A0A0D2CHR3), PV07_02514 (A0A0D2D557)
